# Caulobacter flavus RHGG3

Carbohydrate-active enzymes of this genome, by CAZy family (locus or protein name [GenBank protein]).
Taxonomy ID: 1679497
Lineage: cellular organisms; Bacteria; Pseudomonadati; Pseudomonadota; Alphaproteobacteria; Caulobacterales; Caulobacteraceae; Caulobacter
Glycoside Hydrolases (GH) in 95 proteins; GlycosylTransferases (GT) in 49 proteins; Polysaccharide Lyases (PL) in 7 proteins; Carbohydrate Esterases (CE) in 14 proteins; Carbohydrate-Binding Modules (CBM) in 11 proteins

GH1
  C1707_23930 [AYV49057.1]
GH2
  C1707_09390 [AYV46458.1]
  C1707_06790 [AYV45978.1]
  C1707_03530 [AYV45386.1]
  C1707_15810 [AYV47605.1]
  C1707_13540 [AYV47200.1]
  C1707_15945 [AYV47630.1]
  C1707_16670 [AYV47760.1]
  C1707_15900 [AYV47621.1]
GH3
  C1707_12445 [AYV47007.1]
  C1707_01315 [AYV45003.1]
  C1707_10565 [AYV46672.1]
  C1707_01155 [AYV44975.1]
  C1707_01390 [AYV45015.1]
  C1707_15895 (fragment) [AYV49610.1]
  C1707_16430 [AYV47716.1]
  C1707_14825 [AYV47432.1]
  C1707_16425 [AYV47715.1]
  C1707_23285 [AYV48942.1]
  C1707_01340 [AYV49407.1]
  C1707_24760 [AYV49199.1]
GH5
  C1707_10860 [AYV46726.1]
  C1707_15825 [AYV49609.1]
  C1707_25245 [AYV49283.1]
GH8
  C1707_09865 [AYV46546.1]
GH9
  C1707_08840 [AYV46355.1]
  C1707_25145 [AYV49266.1]
GH10
  C1707_00830 [AYV44919.1]
  C1707_01440 [AYV45021.1]
GH13
  C1707_07890 [AYV46180.1]
  C1707_07885 [AYV46179.1]
  C1707_16250 (TreY) [AYV47686.1]
GH15
  C1707_07920 [AYV46186.1]
  C1707_14960 [AYV47458.1]
GH16
  C1707_02910 [AYV45277.1]
  C1707_24600 [AYV49743.1]
GH18+CE4+GT2
  C1707_04090 [AYV45491.1]
GH20
  C1707_07020 [AYV46021.1]
  C1707_21765 [AYV48675.1]
GH23
  C1707_08290 [AYV46253.1]
  C1707_25285 [AYV49290.1]
  C1707_19375 [AYV49658.1]
  C1707_20380 [AYV48427.1]
  C1707_21385 [AYV49690.1]
  C1707_24070 [AYV49729.1]
  C1707_15640 (fragment) [AYV47575.1]
  C1707_24155 [AYV49099.1]
GH24
  C1707_24960 [AYV49234.1]
GH27
  C1707_05555 [AYV45757.1]
  C1707_15790 [AYV47601.1]
GH28
  C1707_08995 [AYV46384.1]
  C1707_22005 [AYV48719.1]
  C1707_14100 [AYV47301.1]
GH29
  C1707_12435 [AYV47005.1]
GH30
  C1707_14830 [AYV47433.1]
GH31
  C1707_12325 [AYV46985.1]
  C1707_24265 [AYV49118.1]
GH35
  C1707_12320 [AYV46984.1]
  C1707_15855 [AYV47613.1]
GH37
  C1707_22525 [AYV48810.1]
GH39
  C1707_01250 [AYV49406.1]
GH43
  C1707_18645 [AYV48115.1]
  C1707_10320 [AYV49520.1]
  C1707_22925 [AYV48883.1]
GH43+CBM91
  C1707_01270 [AYV44995.1]
  C1707_00510 [AYV44864.1]
  C1707_01435 [AYV49411.1]
  C1707_15980 [AYV47637.1]
  C1707_22035 [AYV48724.1]
GH43+GH35
  C1707_14120 [AYV49588.1]
GH51
  C1707_16700 [AYV49622.1]
GH53
  C1707_00615 [AYV44882.1]
  C1707_13530 [AYV47198.1]
GH59
  C1707_15925 [AYV47626.1]
GH65
  C1707_21130 [AYV48561.1]
  C1707_16365 [AYV47704.1]
GH67
  C1707_01070 [AYV44959.1]
GH74
  C1707_10000 [AYV46568.1]
GH88
  C1707_22015 [AYV48721.1]
GH95
  C1707_22970 [AYV48889.1]
GH97
  C1707_07900 [AYV46182.1]
  C1707_12440 [AYV47006.1]
  C1707_22040 [AYV48725.1]
GH103
  C1707_08780 [AYV46344.1]
GH105
  C1707_14115 [AYV47304.1]
GH115
  C1707_01145 [AYV44973.1]
  C1707_15755 [AYV49607.1]
GH146
  C1707_09330 [AYV46447.1]
GH159
  C1707_03730 [AYV49442.1]
GH176
  C1707_14965 [AYV47459.1]
GH186
  C1707_24115 [AYV49092.1]
GT1
  C1707_25420 (fragment) [AYV49313.1]
  C1707_16880 [AYV47795.1]
  C1707_25415 (fragment) [AYV49312.1]
GT2
  C1707_07230 [AYV46058.1]
  C1707_04760 [AYV45617.1]
  C1707_06625 [AYV45951.1]
  C1707_09850 (BcsA) [AYV46544.1]
  C1707_16760 [AYV47774.1]
  C1707_19690 [AYV48305.1]
  C1707_22820 [AYV48863.1]
  C1707_14995 [AYV47465.1]
  C1707_25385 [AYV49306.1]
  C1707_18380 [AYV48066.1]
  C1707_25380 [AYV49756.1]
  C1707_25395 [AYV49308.1]
  C1707_23815 [AYV49726.1]
  C1707_24160 [AYV49100.1]
GT4
  C1707_06885 [AYV45996.1]
  C1707_06565 [AYV45940.1]
  C1707_06630 (fragment) [AYV45952.1]
  C1707_18930 [AYV48171.1]
  C1707_25660 [AYV49353.1]
  C1707_25410 [AYV49311.1]
  C1707_18915 [AYV48168.1]
  C1707_25825 [AYV49382.1]
  C1707_18895 [AYV48164.1]
  C1707_14970 [AYV47460.1]
  C1707_16885 [AYV47796.1]
  C1707_18945 [AYV48173.1]
GT5
  C1707_16275 [AYV47690.1]
GT9
  C1707_02940 [AYV45283.1]
  C1707_17825 [AYV47968.1]
  C1707_03275 [AYV49436.1]
  C1707_25820 [AYV49381.1]
GT19
  C1707_17140 (LpxB) [AYV47842.1]
GT26
  C1707_04725 [AYV45610.1]
GT28
  C1707_00300 (MurG) [AYV44825.1]
GT30
  C1707_04255 [AYV45523.1]
GT51
  C1707_05320 (PbpC) [AYV45714.1]
  C1707_09500 [AYV46478.1]
  C1707_08735 [AYV46335.1]
  C1707_17710 [AYV47946.1]
  C1707_25105 [AYV49751.1]
  C1707_03955 (MtgA) [AYV49445.1]
GT107
  C1707_18905 [AYV48166.1]
GT119
  C1707_23615 [AYV49001.1]
  C1707_00305 (FtsW) [AYV44826.1]
GTnc
  C1707_01325 (PseG) [AYV45005.1]
PL1
  C1707_11900 [AYV46908.1]
  C1707_15910 (fragment) [AYV47623.1]
PL10
  C1707_25120 [AYV49262.1]
PL11
  C1707_19940 (fragment) [AYV49667.1]
PL17
  C1707_09410 [AYV49508.1]
PL22
  C1707_19945 [AYV48348.1]
PL26
  C1707_16400 [AYV47710.1]
CE2
  C1707_07600 [AYV46126.1]
CE4
  C1707_01030 [AYV44952.1]
  C1707_19780 [AYV48320.1]
CE8
  C1707_16480 [AYV47726.1]
  C1707_18305 [AYV48052.1]
CE9
  C1707_07000 (NagA) [AYV46017.1]
CE11
  C1707_20140 [AYV48384.1]
CE12
  C1707_01275 [AYV44996.1]
  C1707_09425 [AYV46464.1]
  C1707_14090 [AYV47299.1]
  C1707_14165 [AYV49590.1]
CE20
  C1707_01150 [AYV44974.1]
  C1707_12450 [AYV49561.1]
CBM48+GH13
  C1707_16260 (TreZ) [AYV47687.1]
  C1707_16265 (GlgX) [AYV47688.1]
  C1707_16270 [AYV47689.1]
CBM50+CBM50
  C1707_15600 [AYV47567.1]
CBM50+CBM50+CBM50+CBM50
  C1707_23240 [AYV48933.1]
CBM85
  C1707_23680 [AYV49012.1]